IMP biosynthesis via de novo pathway in Catellatospora coxensis

Class: Purine metabolism. Proteins placed by automatic annotation (unreviewed entries).

Sub-pathway: IMP from 5-formamido-1-(5-phospho-D-ribosyl)imidazole-4-carboxamide
Step 1 of 1: IMP cyclohydrolase (EC 3.5.4.10); phosphoribosylaminoimidazolecarboxamide formyltransferase (EC 2.1.2.3). Genes: purH (Cco03nite_68480, A0A8J3KWV9)
  IMP + H2O = 5-formamido-1-(5-phospho-D-ribosyl)imidazole-4-carboxamide [RHEA:18445]
  (6R)-10-formyltetrahydrofolate + 5-amino-1-(5-phospho-beta-D-ribosyl)imidazole-4-carboxamide = 5-formamido-1-(5-phospho-D-ribosyl)imidazole-4-carboxamide + (6S)-5,6,7,8-tetrahydrofolate [RHEA:22192]

Sub-pathway: N(1)-(5-phospho-D-ribosyl)glycinamide from 5-phospho-alpha-D-ribose 1-diphosphate
Step 1 of 2: amidophosphoribosyltransferase (EC 2.4.2.14). Genes: purF (Cco03nite_66340, A0A8J3PAT9)
  5-phospho-beta-D-ribosylamine + L-glutamate + diphosphate = 5-phospho-alpha-D-ribose 1-diphosphate + L-glutamine + H2O [RHEA:14905]
Step 2 of 2: phosphoribosylamine--glycine ligase (EC 6.3.4.13). Genes: purD (Cco03nite_50750, A0A8J3KWI0)
  5-phospho-beta-D-ribosylamine + glycine + ATP = N(1)-(5-phospho-beta-D-ribosyl)glycinamide + ADP + phosphate + H(+) [RHEA:17453]

Sub-pathway: N(2)-formyl-N(1)-(5-phospho-D-ribosyl)glycinamide from N(1)-(5-phospho-D-ribosyl)glycinamide (10-formyl THF route)
Step 1 of 1: phosphoribosylglycinamide formyltransferase 1 (EC 2.1.2.2). Genes: purN (Cco03nite_68490, A0A8J3L6N2)
  N(1)-(5-phospho-beta-D-ribosyl)glycinamide + (6R)-10-formyltetrahydrofolate = N(2)-formyl-N(1)-(5-phospho-beta-D-ribosyl)glycinamide + (6S)-5,6,7,8-tetrahydrofolate + H(+) [RHEA:15053]

Sub-pathway: 5-amino-1-(5-phospho-D-ribosyl)imidazole from N(2)-formyl-N(1)-(5-phospho-D-ribosyl)glycinamide
Step 1 of 2: phosphoribosylformylglycinamidine synthase (EC 6.3.5.3). Genes: purL_1 (Cco03nite_66420, A0A8J3KVU4), purS (Cco03nite_66440, A0A8J3L271)
  N(2)-formyl-N(1)-(5-phospho-beta-D-ribosyl)glycinamide + L-glutamine + ATP + H2O = 2-formamido-N(1)-(5-O-phospho-beta-D-ribosyl)acetamidine + L-glutamate + ADP + phosphate + H(+) [RHEA:17129]
Step 1 of 2: phosphoribosylformylglycinamidine synthase (EC 6.3.5.3); glutaminase (EC 3.5.1.2). Genes: purL_2 (Cco03nite_66430, A0A8J3L189)
  N(2)-formyl-N(1)-(5-phospho-beta-D-ribosyl)glycinamide + L-glutamine + ATP + H2O = 2-formamido-N(1)-(5-O-phospho-beta-D-ribosyl)acetamidine + L-glutamate + ADP + phosphate + H(+) [RHEA:17129]
  L-glutamine + H2O = L-glutamate + NH4(+) [RHEA:15889]
Step 2 of 2: phosphoribosylformylglycinamidine cyclo-ligase (EC 6.3.3.1). Genes: purM (Cco03nite_66350, A0A8J3KZX1)
  2-formamido-N(1)-(5-O-phospho-beta-D-ribosyl)acetamidine + ATP = 5-amino-1-(5-phospho-beta-D-ribosyl)imidazole + ADP + phosphate + H(+) [RHEA:23032]

Sub-pathway: 5-amino-1-(5-phospho-D-ribosyl)imidazole-4-carboxylate from 5-amino-1-(5-phospho-D-ribosyl)imidazole (N5-CAIR route)
Step 1 of 2: 5-(carboxyamino)imidazole ribonucleotide synthase (EC 6.3.4.18). Genes: purK (Cco03nite_12570, A0A8J3KK93)
  5-amino-1-(5-phospho-beta-D-ribosyl)imidazole + hydrogencarbonate + ATP = 5-carboxyamino-1-(5-phospho-D-ribosyl)imidazole + ADP + phosphate + 2 H(+) [RHEA:19317]
Step 2 of 2: 5-(carboxyamino)imidazole ribonucleotide mutase (EC 5.4.99.18). Genes: purE (Cco03nite_12560, A0A8J3P7E7)
  5-carboxyamino-1-(5-phospho-D-ribosyl)imidazole + H(+) = 5-amino-1-(5-phospho-D-ribosyl)imidazole-4-carboxylate [RHEA:13193]

Sub-pathway: 5-amino-1-(5-phospho-D-ribosyl)imidazole-4-carboxamide from 5-amino-1-(5-phospho-D-ribosyl)imidazole-4-carboxylate
Step 1 of 2: phosphoribosylaminoimidazolesuccinocarboxamide synthase (EC 6.3.2.6). Genes: purC (Cco03nite_28180, A0A8J3KTV8)
  5-amino-1-(5-phospho-D-ribosyl)imidazole-4-carboxylate + L-aspartate + ATP = (2S)-2-[5-amino-1-(5-phospho-beta-D-ribosyl)imidazole-4-carboxamido]succinate + ADP + phosphate + 2 H(+) [RHEA:22628]
Step 2 of 2: adenylosuccinate lyase (EC 4.3.2.2). Genes: Cco03nite_66460 (A0A8J3PA58)
  (2S)-2-[5-amino-1-(5-phospho-beta-D-ribosyl)imidazole-4-carboxamido]succinate = 5-amino-1-(5-phospho-beta-D-ribosyl)imidazole-4-carboxamide + fumarate [RHEA:23920]
  N(6)-(1,2-dicarboxyethyl)-AMP = fumarate + AMP [RHEA:16853]
